Organism: Mystacornis crossleyi. Proteins placed by automatic annotation (unreviewed entries).

Sub-pathway: (R)-mevalonate from acetyl-CoA
Step 2 of 3: hydroxymethylglutaryl-CoA synthase (EC 2.3.3.10). Genes: Hmgcs1 (MYSCRO_R08745, A0A7L2S8V7)
  acetoacetyl-CoA + acetyl-CoA + H2O = (3S)-3-hydroxy-3-methylglutaryl-CoA + CoA + H(+) [RHEA:10188]

Pathway: (R)-mevalonate biosynthesis (metabolic intermediate biosynthesis) in Mystacornis crossleyi.
